Organism: Panicum hallii
Source: MapMan bin assignment (PLAZA 5.0)

Genes assigned to this bin (2):
- Pahal.2G095000
- Pahal.9G593400

MapMan bin: Chromatin organisation > DNA methylation > RNA-directed DNA methylation (RdDM) pathway > DNA methylation accessory complex (DDR) > component DRD1
Identifier: 12.5.1.14.1
Parent bin: Chromatin organisation > DNA methylation > RNA-directed DNA methylation (RdDM) pathway > DNA methylation accessory complex (DDR)
